A KEGG organism pathway
Organism: Desulfitobacterium dichloroeliminans (Prokaryotes > Bacteria > Clostridia > Desulfitobacterium)
Projected from a reference pathway through KEGG orthologs, so not all of it need apply to this organism.

[Reactions]
  (2R)-3-Sulfolactate <=> 3-Sulfopyruvate. (2R)-3-Sulfolactate + NAD+ <=> 3-Sulfopyruvate + NADH + H+ (R07136, EC 1.1.1.37). Catalysed by malate dehydrogenase: Desdi_0506.
  Links (2R)-3-Sulfolactate and Pyruvate. (2R)-3-Sulfolactate <=> Pyruvate + HSO3- (R07633, EC 4.4.1.24). Catalysed by (2R)-sulfolactate sulfo-lyase subunit alpha: Desdi_3121, Desdi_3124; (2R)-sulfolactate sulfo-lyase subunit beta: Desdi_3120, Desdi_3123.

Name of this pathway: Sulfoquinovose metabolism - Desulfitobacterium dichloroeliminans
KEGG pathway ddl00566
